# Inositol phosphate metabolism - Dermatobacter hominis
KEGG pathway dhi00562
Organism: Dermatobacter hominis (Prokaryotes > Bacteria > Actinomycetota > Dermatobacter)
Derived from the reference map by orthology, which does not show that the pathway is active here.
Class: Metabolism > Carbohydrate metabolism

[Reactions]
- 1D-myo-Inositol 3-phosphate => myo-Inositol. 1D-myo-Inositol 3-phosphate + H2O <=> myo-Inositol + Orthophosphate (R01187, EC 3.1.3.25). Catalysed by myo-inositol-1(or 4)-monophosphatase: LH044_00080, LH044_21190.
- 1-Phosphatidyl-D-myo-inositol => Inositol 1-phosphate. 1-Phosphatidyl-D-myo-inositol + H2O <=> Inositol 1-phosphate + 1,2-Diacyl-sn-glycerol (R03332, EC 3.1.4.3). Catalysed by phospholipase C: LH044_14080, LH044_18690.
- Inositol 1-phosphate => myo-Inositol. Inositol 1-phosphate + H2O <=> myo-Inositol + Orthophosphate (R01185, EC 3.1.3.25). Catalysed by myo-inositol-1(or 4)-monophosphatase: LH044_00080, LH044_21190.
- myo-Inositol <=> 2,4,6/3,5-Pentahydroxycyclohexanone. myo-Inositol + NAD+ <=> 2,4,6/3,5-Pentahydroxycyclohexanone + NADH + H+ (R01183, EC 1.1.1.18). Catalysed by myo-inositol 2-dehydrogenase / D-chiro-inositol 1-dehydrogenase: LH044_05105, LH044_17845.
- 3-Oxopropanoate => Acetyl-CoA. 3-Oxopropanoate + CoA + NAD+ <=> Acetyl-CoA + CO2 + NADH + H+ (R00705, EC 1.2.1.18, 1.2.1.27). Catalysed by malonate-semialdehyde dehydrogenase (acetylating) / methylmalonate-semialdehyde dehydrogenase: LH044_20890.
- 3-Oxopropanoate => Acetyl-CoA. 3-Oxopropanoate + CoA + NADP+ <=> Acetyl-CoA + CO2 + NADPH + H+ (R00706, EC 1.2.1.18). Catalysed by malonate-semialdehyde dehydrogenase (acetylating) / methylmalonate-semialdehyde dehydrogenase: LH044_20890.
- Glycerone phosphate => D-Glyceraldehyde 3-phosphate. D-Glyceraldehyde 3-phosphate <=> Glycerone phosphate (R01015, EC 5.3.1.1). Catalysed by triosephosphate isomerase (TIM): tpiA (LH044_04200).
- 1D-myo-Inositol 3-phosphate => 1-Phosphatidyl-1D-myo-inositol 3-phosphate. 1D-myo-Inositol 3-phosphate + CDP-diacylglycerol <=> 1-Phosphatidyl-1D-myo-inositol 3-phosphate + CMP (R13328, EC 2.7.8.-). Catalysed by phosphatidylinositol phosphate synthase: LH044_01085.
- myo-Inositol 4-phosphate => myo-Inositol. myo-Inositol 4-phosphate + H2O <=> myo-Inositol + Orthophosphate (R01186, EC 3.1.3.25). Catalysed by myo-inositol-1(or 4)-monophosphatase: LH044_00080, LH044_21190.
- D-Glucose 6-phosphate <=> 1D-myo-Inositol 3-phosphate (R07324, EC 5.5.1.4). Catalysed by myo-inositol-1-phosphate synthase: LH044_09155.
- 1D-chiro-Inositol <=> 1-Keto-D-chiro-inositol. 1D-chiro-Inositol + NAD+ <=> 1-Keto-D-chiro-inositol + NADH + H+ (R09951, EC 1.1.1.369). Catalysed by myo-inositol 2-dehydrogenase / D-chiro-inositol 1-dehydrogenase: LH044_05105, LH044_17845.

[Compounds on the reference map, across all species]
Acetyl-CoA; D-Glucose 6-phosphate; Glycerone phosphate; D-Glyceraldehyde 3-phosphate; myo-Inositol; D-Glucuronate; 3-Oxopropanoate; D-Tagaturonate; 1,2-Diacyl-sn-glycerol; 2,4,6/3,5-Pentahydroxycyclohexanone; Inositol 1-phosphate; 1-Phosphatidyl-D-myo-inositol; Phytic acid; 1D-myo-Inositol 1,4-bisphosphate; 1D-myo-Inositol 1,3,4-trisphosphate; D-myo-Inositol 1,4,5-trisphosphate; 1D-myo-Inositol 1,3,4,5-tetrakisphosphate; 1-Phosphatidyl-1D-myo-inositol 4-phosphate; 1D-myo-Inositol 1,3,4,5,6-pentakisphosphate; myo-Inositol 4-phosphate; D-Bornesitol; L-Bornesitol; 1D-myo-Inositol 3-phosphate; D-myo-Inositol 1,3-bisphosphate; D-myo-Inositol 3,4-bisphosphate; 3D-3,5/4-Trihydroxycyclohexane-1,2-dione; 1D-myo-Inositol 1,3,4,6-tetrakisphosphate; 1D-myo-Inositol 3,4,5,6-tetrakisphosphate; 1-Phosphatidyl-1D-myo-inositol 3-phosphate; D-myo-Inositol 1,2,4,5,6-pentakisphosphate; Inositol 1,2,3,5,6-pentakisphosphate; 1-Phosphatidyl-D-myo-inositol 4,5-bisphosphate; Phosphatidylinositol-3,4,5-trisphosphate; scyllo-Inositol; 2-Deoxy-5-keto-D-gluconic acid; 2-Deoxy-5-keto-D-gluconic acid 6-phosphate; 1-Phosphatidyl-1D-myo-inositol 3,4-bisphosphate; 1D-myo-Inositol 1,4,5,6-tetrakisphosphate; 1-Phosphatidyl-1D-myo-inositol 3,5-bisphosphate; 1-Phosphatidyl-1D-myo-inositol 5-phosphate; 5-Deoxy-D-glucuronate; CDP-1L-myo-inositol; Bis(1L-myo-inositol)-3,1'-phosphate 1-phosphate; 1D-chiro-Inositol; 1-Keto-D-chiro-inositol; 3-Dehydro-scyllo-inosose; 5-Dehydro-L-gluconate

[Related pathways]
- Glycolysis / Gluconeogenesis; Citrate cycle (TCA cycle); Pentose and glucuronate interconversions; Glycerophospholipid metabolism
